L-phenylalanine biosynthesis in Streptomyces luteoverticillatus

Class: Amino-acid biosynthesis. Proteins placed by automatic annotation (unreviewed entries).

Sub-pathway: phenylpyruvate from prephenate
Step 1 of 1: prephenate dehydratase (EC 4.2.1.51). Genes: pheA (EKH77_16375, A0A3S9PJR3)
  prephenate + H(+) = 3-phenylpyruvate + CO2 + H2O [RHEA:21648]
